XMP biosynthesis via salvage pathway in Cuneatibacter caecimuris

Class: Purine metabolism. Proteins placed by automatic annotation (unreviewed entries).

Sub-pathway: XMP from xanthine
Step 1 of 1: xanthine phosphoribosyltransferase (EC 2.4.2.22). Genes: xpt (EV209_1698, A0A4Q7PKL1)
  XMP + diphosphate = xanthine + 5-phospho-alpha-D-ribose 1-diphosphate [RHEA:10800]
